One subsystem of EMBL GEMs Cecembia lonarensis LW9, a genome-scale metabolic model of Cecembia lonarensis LW9: 12 reactions and 17 genes.
The model file names no subsystems; reactions are grouped by the subsystem or pathway that their identifiers have in BiGG, VMH, KEGG or MetaCyc, so a group may be only a fragment of its pathway.

1. Alanyl aminopeptidase (cys-gly), EC 3.4.13.18
   Cys-Gly + H2O → L-Cysteine + Glycine  (cytosol)
   Genes: WP_009183396.1 or WP_009184828.1 or WP_009185746.1 or WP_009186534.1

2. Cysteine Desulfhydrase, EC 4.4.1.8
   L-Cysteine + H2O → Hydrogen sulfide + Ammonium + Pyruvate  (cytosol)
   Genes: WP_009183189.1 or WP_009184319.1 or WP_009185237.1

3. Cysteine synthase, EC 2.5.1.65
   O-Acetyl-L-serine + Hydrogen sulfide → Acetate + L-Cysteine + H+  (cytosol)
   Genes: WP_009185835.1

4. Cysteine desulfurase
   L-Cysteine → L-Alanine + Sulfur  (cytosol)
   Genes: WP_009184828.1

5. Cysteine transaminase, EC 2.6.1.3
   2-Oxoglutarate + L-Cysteine ⇌ L-Glutamate + Mercaptopyruvate  (cytosol)
   Genes: WP_009184569.1

6. Sulfate adenyltransferase, EC 2.7.7.4
   ATP + GTP + H2O + Sulfate → Adenosine 5'-phosphosulfate + GDP + Phosphate + Diphosphate  (cytosol)
   Genes: WP_009183395.1 or (WP_009183878.1 and WP_009184332.1)

7. Adenylyl-sulfate kinase, EC 2.7.1.25
   Adenosine 5'-phosphosulfate + ATP → ADP + H+ + 3'-Phosphoadenylyl sulfate  (cytosol)
   Genes: WP_009185802.1 or (WP_009183878.1 and WP_009184332.1)

8. Phosphoadenylyl-sulfate reductase (thioredoxin), EC 1.8.4.8
   3'-Phosphoadenylyl sulfate + Reduced thioredoxin → 2 H+ + Adenosine 3',5'-bisphosphate + Sulfite + Oxidized thioredoxin  (cytosol)
   Genes: WP_009183837.1

9. 3',5'-bisphosphate nucleotidase, EC 3.1.3.7
   H2O + Adenosine 3',5'-bisphosphate → AMP + Phosphate  (cytosol)
   Genes: WP_009184705.1

10. Serine O-acetyltransferase, EC 2.3.1.30
   Acetyl-CoA + L-Serine ⇌ O-Acetyl-L-serine + CoA  (cytosol)
   Genes: WP_009185834.1 or WP_009186078.1

11. O-acetyl-L-serine sulfhydrylase, EC 2.5.1.47
   O-Acetyl-L-serine + Thiosulfate → Acetate + S-Sulfo-L-cysteine  (cytosol)
   Genes: WP_009185835.1

12. S-sulfo-L-cysteine sulfite lyase
   2 Reduced glutathione + S-Sulfo-L-cysteine → L-Cysteine + Oxidized glutathione + H+ + Sulfite  (cytosol)

Subsystem: Cysteine Metabolism